Purine nucleoside salvage in Nocardia donostiensis

Class: Purine metabolism. Proteins placed by automatic annotation (unreviewed entries).

Member: purine-nucleoside phosphorylase (EC 2.4.2.1). Genes: B0T46_20225 (A0A1V2TC14)
  a purine 2'-deoxy-D-ribonucleoside + phosphate = a purine nucleobase + 2-deoxy-alpha-D-ribose 1-phosphate [RHEA:36431]
